Transport in Streptococcus henryi DSM 19005
Subsystem of EMBL GEMs Streptococcus henryi DSM 19005, a genome-scale metabolic model of Streptococcus henryi DSM 19005. It holds 75 reactions and 81 genes.
The model file names no subsystems; reactions are grouped by the subsystem or pathway that their identifiers have in BiGG, VMH, KEGG or MetaCyc, so a group may be only a fragment of its pathway.

reaction | equation | compartment | EC | gene rule | PMID
2HXMPt6: 2  hydroxymethyl phenol transport inout via proton symport | H+ [extracellular space] + 2 Hydroxymethyl phenol [extracellular space] <=> H+ [cytosol] + 2 Hydroxymethyl phenol [cytosol] | several | - | - | -
3AMPt6: 3  AMP transport inout via proton symport | 3'-AMP [extracellular space] + H+ [extracellular space] <=> H+ [cytosol] + 3'-AMP [cytosol] | several | - | - | -
3CMPt6: 3  CMP transport in via proton symport | 3'-cmp [extracellular space] + H+ [extracellular space] <=> H+ [cytosol] + 3'-cmp [cytosol] | several | - | - | -
3GMPt6: Guanosine 3  phsophate transport inout via proton symport | 3'-GMP [extracellular space] + H+ [extracellular space] <=> H+ [cytosol] + 3'-GMP [cytosol] | several | - | - | -
3UMPt6: 3  UMP transport in via proton symport | 3'-UMP [extracellular space] + H+ [extracellular space] <=> H+ [cytosol] + 3'-UMP [cytosol] | several | - | - | -
5MTRt2: 5 Methylthio D ribose transport inout via proton symport | 5-Methylthio-D-ribose [extracellular space] + H+ [extracellular space] <=> 5-Methylthio-D-ribose [cytosol] + H+ [cytosol] | several | - | - | -
6PGCt6: 6 Phospho D gluconate transport inout via proton symport | H+ [extracellular space] + 6-Phospho-D-gluconate [extracellular space] <=> 6-Phospho-D-gluconate [cytosol] + H+ [cytosol] | several | - | - | -
ABTt_1: L arabinitol transport via passive diffusion | L Arabinitol [extracellular space] <=> L Arabinitol [cytosol] | several | - | - | -
ACMANAt2: N acetyl D mannosamine proton symport | N-Acetyl-D-mannosamine [extracellular space] + H+ [extracellular space] => N-Acetyl-D-mannosamine [cytosol] + H+ [cytosol] | several | - | - | -
ALAabc: L-alanine transport via ABC system | ATP [cytosol] + H2O [cytosol] + L-Alanine [extracellular space] => ADP [cytosol] + L-Alanine [cytosol] + H+ [cytosol] + Phosphate [cytosol] | several | - | WP_018165393.1 and WP_018165394.1 and WP_018165395.1 and WP_018165396.1 and WP_018165397.1 | -
ARBabc: L-arabinose transport via ABC system | ATP [cytosol] + H2O [cytosol] + L-Arabinose [extracellular space] => ADP [cytosol] + L-Arabinose [cytosol] + H+ [cytosol] + Phosphate [cytosol] | several | 3.6.3.17 | WP_018164557.1 or (WP_018164557.1 and WP_018164558.1 and WP_018164559.1) | -
ARBt2r: L-arabinose transport via proton symport | L-Arabinose [extracellular space] + H+ [extracellular space] <=> L-Arabinose [cytosol] + H+ [cytosol] | several | - | WP_018164638.1 | -
ARBTpts: Arbutin transport via PEPPyr PTS | Phosphoenolpyruvate [cytosol] + Arbutin [extracellular space] => Arbutin 6-phosphate [cytosol] + Pyruvate [cytosol] | several | - | WP_018164243.1 and WP_018164244.1 and WP_018165886.1 | -
CA2abc1: Calcium efflux  via ABC system | ATP [cytosol] + Calcium [cytosol] + H2O [cytosol] => ADP [cytosol] + H+ [cytosol] + Phosphate [cytosol] + Calcium [extracellular space] | several | 3.6.3, 3.6.3.8 | WP_018165536.1 | -
CD2abc1: Cadmium transport out via ABC system | ATP [cytosol] + Cadmium [cytosol] + H2O [cytosol] => ADP [cytosol] + H+ [cytosol] + Phosphate [cytosol] + Cadmium [extracellular space] | several | 3.6.3.46 | WP_018163762.1 or WP_018163815.1 or WP_018165670.1 | -
CELLBpts_1: Cellobiose transport via PEP:Pyr PTS | Phosphoenolpyruvate [cytosol] + Cellobiose [extracellular space] => Pyruvate [periplasm] + 6pgg c [cytosol] | several | - | WP_026183144.1 | -
CHLabc: Choline transport via ABC system | ATP [cytosol] + H2O [cytosol] + Choline [extracellular space] => ADP [cytosol] + Choline [cytosol] + H+ [cytosol] + Phosphate [cytosol] | several | - | WP_018164259.1 and WP_018164260.1 | -
COabc: Cobalt transport via ABC system | ATP [cytosol] + H2O [cytosol] + Co2+ [extracellular space] => ADP [cytosol] + Co2+ [cytosol] + H+ [cytosol] + Phosphate [cytosol] | several | - | (WP_018165153.1 and WP_018165154.1) or (WP_018164733.1 and WP_018164734.1 and WP_018164735.1) | -
CRNabc: L-carnitine transport via ABC system | ATP [cytosol] + H2O [cytosol] + L-Carnitine [extracellular space] => ADP [cytosol] + L-Carnitine [cytosol] + H+ [cytosol] + Phosphate [cytosol] | several | - | WP_018164259.1 and WP_018164260.1 | -
CSNt2: Cytosine transport in via proton symport | Cytosine [extracellular space] + H+ [extracellular space] => Cytosine [cytosol] + H+ [cytosol] | several | - | WP_018165261.1 | -
Cut1: Copper export via ATPase | ATP [cytosol] + Cu2+ [cytosol] + H2O [cytosol] => ADP [cytosol] + H+ [cytosol] + Phosphate [cytosol] + Cu2+ [extracellular space] | several | 3.6.3.4 | WP_018163956.1 | -
CYSTabc: L cystine transport via ABC system | ATP [cytosol] + H2O [cytosol] + L-Cystathionine [extracellular space] => ADP [cytosol] + L-Cystathionine [cytosol] + H+ [cytosol] + Phosphate [cytosol] | several | - | - | -
DDCAt2pp: Dodecanoate transport via proton symport | Dodecanoate (n-C12:0) [periplasm] + H+ [periplasm] => Dodecanoate (n-C12:0) [cytosol] + H+ [cytosol] | several | - | - | -
DEXTRINt2: Dextrin transport in via proton symport | H+ [extracellular space] + Dextrin [extracellular space] => H+ [cytosol] + Dextrin [cytosol] | several | - | - | -
DIPEPabc15: Dipeptide transport via ABC system  cgly | ATP [cytosol] + H2O [cytosol] + Cys-Gly [extracellular space] => ADP [cytosol] + Cys-Gly [cytosol] + H+ [cytosol] + Phosphate [cytosol] | several | - | WP_018164087.1 and WP_018164088.1 and WP_018164089.1 and WP_018164090.1 | -
FE2abc: Iron (II) transport via ABC system | ATP [cytosol] + H2O [cytosol] + Fe2+ [extracellular space] => ADP [cytosol] + Fe2+ [cytosol] + H+ [cytosol] + Phosphate [cytosol] | several | - | WP_018164170.1 or WP_018165333.1 or WP_018165574.1 or (WP_018165574.1 and WP_026183189.1) or (WP_018165718.1 and WP_026183189.1) | -
FRUpts: D-fructose transport via PEP:Pyr PTS | Phosphoenolpyruvate [cytosol] + D-Fructose [extracellular space] => D-Fructose 1-phosphate [cytosol] + Pyruvate [cytosol] | several | - | WP_018163862.1 | -
FUMt2r: Fumarate reversible transport via symport | Fumarate [extracellular space] + H+ [extracellular space] <=> Fumarate [cytosol] + H+ [cytosol] | several | - | - | -
GALTpts: Galactitol transport via PEP:Pyr PTS | Phosphoenolpyruvate [cytosol] + Galactitol [extracellular space] => Galactitol 1-phosphate [cytosol] + Pyruvate [cytosol] | several | - | - | -
GAMpts: D-glucosamine transport via PEP:Pyr PTS | Phosphoenolpyruvate [cytosol] + D-Glucosamine [extracellular space] => D-Glucosamine 6-phosphate [cytosol] + Pyruvate [cytosol] | several | - | WP_018164243.1 and WP_018164244.1 and WP_018164607.1 | -
GLCpts: D-glucose transport via PEP:Pyr PTS | Phosphoenolpyruvate [cytosol] + D-Glucose [extracellular space] => D-Glucose 6-phosphate [cytosol] + Pyruvate [cytosol] | several | - | (WP_018164607.1 and WP_018164620.1) or (WP_018164243.1 and WP_018164244.1 and WP_018164607.1) | -
GLNabc: L-glutamine transport via ABC system | ATP [cytosol] + H2O [cytosol] + L-Glutamine [extracellular space] => ADP [cytosol] + L-Glutamine [cytosol] + H+ [cytosol] + Phosphate [cytosol] | several | 3.6.3.21 | (WP_018164275.1 and WP_018164276.1 and WP_018165842.1) or (WP_018165109.1 and WP_018165110.1 and WP_018165111.1 and WP_018165112.1) or (WP_018165870.1 and WP_018165872.1 and WP_018165873.1 and WP_026183216.1) | -
GLUabc: L-glutamate transport via ABC system | ATP [cytosol] + H2O [cytosol] + L-Glutamate [extracellular space] => ADP [cytosol] + L-Glutamate [cytosol] + H+ [cytosol] + Phosphate [cytosol] | several | 3.6.3.21 | WP_018164588.1 and WP_018165572.1 | -
GLUCAN2abc: Glucan transport via ATP transporter | ATP [cytosol] + H2O [cytosol] + Beta-1,3/1,4-glucan (Barley, n=6, Glc beta1->3,4 Glc) [extracellular space] => ADP [cytosol] + H+ [cytosol] + Phosphate [cytosol] + Beta-1,3/1,4-glucan (Barley, n=6, Glc beta1->3,4 Glc) [cytosol] | several | - | - | -
GLUCANabc: Glucan transport via ATP transporter | ATP [cytosol] + H2O [cytosol] + Beta-1,3/1,4-glucan (Barley, n=4, Glc beta1->3,4 Glc) [extracellular space] => ADP [cytosol] + H+ [cytosol] + Phosphate [cytosol] + Beta-1,3/1,4-glucan (Barley, n=4, Glc beta1->3,4 Glc) [cytosol] | several | - | - | -
GLYBabc: Glycine betaine transport via ABC system | ATP [cytosol] + H2O [cytosol] + Glycine betaine [extracellular space] => ADP [cytosol] + Glycine betaine [cytosol] + H+ [cytosol] + Phosphate [cytosol] | several | - | WP_018164259.1 and WP_018164260.1 | -
GLYBt2r: Glycine betaine transport via proton symport, reversible | Glycine betaine [extracellular space] + H+ [extracellular space] <=> Glycine betaine [cytosol] + H+ [cytosol] | several | - | - | -
HDCAt2pp: Hexadecanoate transport via proton symport | H+ [periplasm] + Hexadecanoate (n-C16:0) [periplasm] => H+ [cytosol] + Hexadecanoate (n-C16:0) [cytosol] | several | - | WP_018164507.1 | -
HISt2r: L histidine reversible transport via proton symport | H+ [extracellular space] + L-Histidine [extracellular space] <=> H+ [cytosol] + L-Histidine [cytosol] | several | - | WP_018164995.1 | -
HQNt6: Hydroquinone transport inout via proton symport | H+ [extracellular space] + Hydroquinone [extracellular space] <=> H+ [cytosol] + Hydroquinone [cytosol] | several | - | - | -
ILEabc: L-isoleucine transport via ABC system | ATP [cytosol] + H2O [cytosol] + L-Isoleucine [extracellular space] => ADP [cytosol] + H+ [cytosol] + L-Isoleucine [cytosol] + Phosphate [cytosol] | several | - | WP_018165393.1 and WP_018165394.1 and WP_018165395.1 and WP_018165396.1 and WP_018165397.1 | -
ILEt2r: L isoleucine reversible transport via proton symport | H+ [extracellular space] + L-Isoleucine [extracellular space] <=> H+ [cytosol] + L-Isoleucine [cytosol] | several | - | WP_018165149.1 | -
LACpts: Lactose transport via PEP:Pyr PTS | Phosphoenolpyruvate [cytosol] + Lactose [extracellular space] => Pyruvate [cytosol] + Lactose-6-phosphate [cytosol] | several | - | WP_018164550.1 and WP_018164551.1 | -
LEUabc: L-leucine transport via ABC system | ATP [cytosol] + H2O [cytosol] + L-Leucine [extracellular space] => ADP [cytosol] + H+ [cytosol] + L-Leucine [cytosol] + Phosphate [cytosol] | several | - | WP_018165393.1 and WP_018165394.1 and WP_018165395.1 and WP_018165396.1 and WP_018165397.1 | -
LEUt2r: L leucine reversible transport via proton symport | H+ [extracellular space] + L-Leucine [extracellular space] <=> H+ [cytosol] + L-Leucine [cytosol] | several | - | WP_018165149.1 | -
LMN2abc: Laminoribiose transport via ABC-transporter | ATP [cytosol] + H2O [cytosol] + Laminaribiose [extracellular space] => ADP [cytosol] + H+ [cytosol] + Phosphate [cytosol] + Laminaribiose [cytosol] | several | - | - | -
MANpts: D-mannose transport via PEP:Pyr PTS | Phosphoenolpyruvate [cytosol] + D-Mannose [extracellular space] => D-Mannose 6-phosphate [cytosol] + Pyruvate [cytosol] | several | - | WP_018163911.1 and WP_018164243.1 and WP_018164244.1 | -
MG2abc: Magnesium transport via ABC system | ATP [cytosol] + H2O [cytosol] + Magnesium [extracellular space] => ADP [cytosol] + H+ [cytosol] + Magnesium [cytosol] + Phosphate [cytosol] | several | 3.6.3.2 | WP_018165466.1 | -
MGt5: Magnesium transport in/out via permease (no H+) | Magnesium [extracellular space] => Magnesium [cytosol] | several | - | WP_018165549.1 or WP_018165915.1 | -
MNabc: Manganese transport via ABC system | ATP [cytosol] + H2O [cytosol] + Mn2+ [extracellular space] => ADP [cytosol] + H+ [cytosol] + Mn2+ [cytosol] + Phosphate [cytosol] | several | 3.6.3.35 | WP_018165113.1 | -
MNLpts: Mannitol transport via PEP:Pyr PTS | Phosphoenolpyruvate [cytosol] + D-Mannitol [extracellular space] => D-Mannitol 1-phosphate [cytosol] + Pyruvate [cytosol] | several | - | WP_018164243.1 and WP_018164244.1 and WP_018165898.1 | -
NO2t2r: Nitrite transport in via proton symport, reversible | H+ [extracellular space] + Nitrite [extracellular space] <=> H+ [cytosol] + Nitrite [cytosol] | several | - | WP_018164118.1 | -
OAO5t3pp: O-antigen unit (O5) translocase | H+ [periplasm] + Undecaprenyl diphosphate galactose-rhamnose-mannose-abequose-acetyl [cytosol] => H+ [cytosol] + Undecaprenyl diphosphate galactose-rhamnose-mannose-abequose-acetyl [periplasm] | several | - | - | -
OAO5t3ex: O-antigen unit (O5) translocase | Undecaprenyl diphosphate galactose-rhamnose-mannose-abequose-acetyl [periplasm] => Undecaprenyl diphosphate galactose-rhamnose-mannose-abequose-acetyl [extracellular space] | several | - | - | -
OCDCAt2pp: Octadecanoate transport via proton symport | H+ [periplasm] + Octadecanoate (n-C18:0) [periplasm] => H+ [cytosol] + Octadecanoate (n-C18:0) [cytosol] | several | - | - | -
OCDCEAt2pp: Octadecenoate transport via proton symport | H+ [periplasm] + Octadecenoate (n-C18:1) [periplasm] => H+ [cytosol] + Octadecenoate (n-C18:1) [cytosol] | several | - | - | -
PDIMAT: Pdima translocase | Phthiocerol dimycocerosate A (Mtb) [cytosol] => Phthiocerol dimycocerosate A (Mtb) [extracellular space] | several | - | - | -
PIabc: Phosphate transport via ABC system | ATP [cytosol] + H2O [cytosol] + Phosphate [extracellular space] => ADP [cytosol] + H+ [cytosol] + 2 Phosphate [cytosol] | several | 3.6.3.27 | WP_018164020.1 or (WP_018164019.1 and WP_018164020.1 and WP_018164067.1 and WP_018164068.1) or (WP_018164020.1 and WP_018165932.1 and WP_018165933.1 and WP_018165934.1 and WP_018165935.1) | -
PIt7: Phosphate transport in/out via three Na+ symporter | 3 Sodium [extracellular space] + Phosphate [extracellular space] => 3 Sodium [cytosol] + Phosphate [cytosol] | several | - | WP_018163964.1 | -
PROabc: L-proline transport via ABC system | ATP [cytosol] + H2O [cytosol] + L-Proline [extracellular space] => ADP [cytosol] + H+ [cytosol] + Phosphate [cytosol] + L-Proline [cytosol] | several | - | WP_018164259.1 and WP_018164260.1 | -
RIBFLVt2: Riboflavin transport in via proton symport | H+ [extracellular space] + Riboflavin [extracellular space] => H+ [cytosol] + Riboflavin [cytosol] | several | - | WP_018165424.1 | -
SALCpts: Salicin transport via PEP:Pyr PTS | Phosphoenolpyruvate [cytosol] + Salicin [extracellular space] => Pyruvate [cytosol] + Salicin 6-phosphate [cytosol] | several | - | WP_018164243.1 and WP_018164244.1 and WP_018165886.1 | -
SPMDabc: Spermidine transport via ABC system | ATP [cytosol] + H2O [cytosol] + Spermidine [extracellular space] => ADP [cytosol] + H+ [cytosol] + Phosphate [cytosol] + Spermidine [cytosol] | several | 3.6.3.31 | WP_018165881.1 and WP_018165882.1 and WP_018165883.1 and WP_026183217.1 | -
St: Sulfur diffusion | Sulfur [extracellular space] <=> Sulfur [cytosol] | several | - | none (spontaneous) | -
SUCpts: Sucrose transport via PEP:Pyr PTS | Phosphoenolpyruvate [cytosol] + Sucrose [extracellular space] => Pyruvate [cytosol] + Sucrose 6-phosphate [cytosol] | several | - | WP_018165020.1 or (WP_018164243.1 and WP_018164244.1 and WP_018165452.1) | -
TARTRt7: Tartrate/succinate antiporter | Succinate [cytosol] + L-tartrate [extracellular space] <=> L-tartrate [cytosol] + Succinate [extracellular space] | several | - | - | -
THMabc: Thiamine transport via ABC system | ATP [cytosol] + H2O [cytosol] + Thiamin [extracellular space] => ADP [cytosol] + H+ [cytosol] + Phosphate [cytosol] + Thiamin [cytosol] | several | - | - | -
TTDCAt2pp: Tetradecanoate transport via proton symport | H+ [periplasm] + Tetradecanoate (n-C14:0) [periplasm] => H+ [cytosol] + Tetradecanoate (n-C14:0) [cytosol] | several | - | - | -
URAt2: Uracil transport in via proton symport | H+ [extracellular space] + Uracil [extracellular space] => H+ [cytosol] + Uracil [cytosol] | several | - | WP_026183212.1 | -
VALabc: L-valine transport via ABC system | ATP [cytosol] + H2O [cytosol] + L-Valine [extracellular space] => ADP [cytosol] + H+ [cytosol] + Phosphate [cytosol] + L-Valine [cytosol] | several | - | WP_018165393.1 and WP_018165394.1 and WP_018165395.1 and WP_018165396.1 and WP_018165397.1 | -
VALt2r: L valine reversible transport via proton symport | H+ [extracellular space] + L-Valine [extracellular space] <=> H+ [cytosol] + L-Valine [cytosol] | several | - | WP_018165149.1 | -
XANt2: Xanthine transport in via proton symport | H+ [extracellular space] + Xanthine [extracellular space] => H+ [cytosol] + Xanthine [cytosol] | several | - | WP_018164117.1 | -
ZNabc: Zinc transport via ABC system | ATP [cytosol] + H2O [cytosol] + Zinc [extracellular space] => ADP [cytosol] + H+ [cytosol] + Phosphate [cytosol] + Zinc [cytosol] | several | 3.6.3.5 | WP_018165113.1 | -
FORt2: Formate transport in via proton symport | Formate [extracellular space] + H+ [extracellular space] => Formate [cytosol] + H+ [cytosol] | several | - | WP_018164118.1 | -
FORt3: Formate transport out via proton antiport | Formate [cytosol] + H+ [extracellular space] => H+ [cytosol] + Formate [extracellular space] | several | - | WP_018164118.1 | -

Genes: WP_018165393.1, WP_018165394.1, WP_018165395.1, WP_018165396.1, WP_018165397.1, WP_018164557.1, WP_018164558.1, WP_018164559.1, WP_018164638.1, WP_018164243.1, WP_018164244.1, WP_018165886.1, WP_018165536.1, WP_018163762.1, WP_018163815.1, WP_018165670.1, WP_026183144.1, WP_018164259.1, WP_018164260.1, WP_018165153.1, WP_018165154.1, WP_018164733.1, WP_018164734.1, WP_018164735.1, WP_018165261.1, WP_018163956.1, WP_018164087.1, WP_018164088.1, WP_018164089.1, WP_018164090.1, WP_018164170.1, WP_018165333.1, WP_018165574.1, WP_026183189.1, WP_018165718.1, WP_018164118.1, WP_018163862.1, WP_018164607.1, WP_018164620.1, WP_018164275.1, WP_018164276.1, WP_018165842.1, WP_018165109.1, WP_018165110.1, WP_018165111.1, WP_018165112.1, WP_018165870.1, WP_018165872.1, WP_018165873.1, WP_026183216.1, WP_018164588.1, WP_018165572.1, WP_018164507.1, WP_018164995.1, WP_018165149.1, WP_018164550.1, WP_018164551.1, WP_018163911.1, WP_018165466.1, WP_018165549.1, WP_018165915.1, WP_018165113.1, WP_018165898.1, WP_018164020.1, WP_018164019.1, WP_018164067.1, WP_018164068.1, WP_018165932.1, WP_018165933.1, WP_018165934.1, WP_018165935.1, WP_018163964.1, WP_018165424.1, WP_018165881.1, WP_018165882.1, WP_018165883.1, WP_026183217.1, WP_018165020.1, WP_018165452.1, WP_026183212.1, WP_018164117.1